Gut microbiome atlas model msp_1438: Folate biosynthesis
Organism: unclassified Ruminococcaceae (metagenomic species pangenome msp_1438)
5 reactions.
The model file names no subsystems; reactions are grouped by the subsystem or pathway that their identifiers have in BiGG, VMH, KEGG or MetaCyc, so a group may be only a fragment of its pathway.

1. Tetrahydrofolate:L-glutamate gamma-ligase (ADP-forming), EC 6.3.2.17
   ATP + L-Glutamate + Tetrahydrofolate -> ADP + Phosphate + H+ + THF-L-glutamate  (cytosol)

2. 7,8-dihydropteroate:L-glutamate ligase (ADP-forming), EC 6.3.2.12, 6.3.2.17
   ATP + L-Glutamate + Dihydropteroate -> ADP + Phosphate + H+ + Dihydrofolate  (cytosol)

3. 2-Amino-4-hydroxy-6-(D-erythro-1,2,3-trihydroxypropyl)-7,8-, EC 4.1.2.25
   Dihydroneopterin <-> Glycolaldehyde + 6-hydroxymethyl dihydropterin  (cytosol)

4. ATP:2-amino-4-hydroxy-6-hydroxymethyl-7,8-dihydropteridine, EC 2.7.6.3
   ATP + 6-hydroxymethyl dihydropterin -> AMP + 2-Amino-4-hydroxy-6-hydroxymethyl-7-8-dihydropteridinediphosphate  (cytosol)

5. 2-Amino-4-hydroxy-6-(erythro-1,2,3-trihydroxypropyl), EC 4.2.3.12
   7,8-Dihydroneopterin 3'-triphosphate <-> H+ + Triphosphate + 6-Pyruvoyltetrahydropterin  (cytosol)